Organism: Paenibacillus flagellatus. Proteins placed by automatic annotation (unreviewed entries).

Member: 7-cyano-7-deazaguanine synthase (EC 6.3.4.20). Genes: queC (DLM86_12570, A0A2V5KJ55)
  7-carboxy-7-carbaguanine + NH4(+) + 2 ATP = 7-cyano-7-carbaguanine + 2 AMP + 2 diphosphate + 2 H(+) [RHEA:27982]

Pathway: 7-cyano-7-deazaguanine biosynthesis (purine metabolism) in Paenibacillus flagellatus.
